Organism: Asparagus officinalis
Source: MapMan bin assignment (PLAZA 5.0)

Genes assigned to this bin (4):
evm.TU.AsparagusV1_03.163.V1.1, evm.TU.AsparagusV1_03.164.V1.1, evm.TU.AsparagusV1_09.697.V1.1, evm.TU.AsparagusV1_03.1765.V1.1

MapMan bin: Cell wall organisation > cellulose > cellulose synthase complex (CSC) > microtubule-dependent CSC insertion > regulatory protein (CSI)
Identifier: 21.1.1.4.2
Parent bin: Cell wall organisation > cellulose > cellulose synthase complex (CSC) > microtubule-dependent CSC insertion
